PHAs Metabolism in Paracoccus seriniphilus DSM 14827
Subsystem of EMBL GEMs Paracoccus seriniphilus DSM 14827, a genome-scale metabolic model of Paracoccus seriniphilus DSM 14827. It holds 24 reactions and 2 genes.
The model file names no subsystems; reactions are grouped by the subsystem or pathway that their identifiers have in BiGG, VMH, KEGG or MetaCyc, so a group may be only a fragment of its pathway.

1. 3 Hydroxyacyl ACPCoA Transacylase (3HAACOAT100)
   (R)-3-Hydroxydecanoyl-[acyl-carrier protein] + Coenzyme A <-> Acyl carrier protein + (R)-Hydroxydecanoyl-CoA  (cytosol)

2. 3 Hydroxyacyl ACPCoA Transacylase (3HAACOAT120)
   (R)-3-Hydroxydodecanoyl-[acyl-carrier protein] + Coenzyme A <-> Acyl carrier protein + (R)-3-Hydroxydodecanoyl-CoA  (cytosol)

3. 3 Hydroxyacyl ACPCoA Transacylase (3HAACOAT140)
   (R)-3-Hydroxytetradecanoyl-[acyl-carrier protein] + Coenzyme A <-> Acyl carrier protein + (R)-3-hydroxytetradecanoyl-coa  (cytosol)

4. 3 Hydroxyacyl ACPCoA Transacylase (3HAACOAT60)
   (R)-3-Hydroxyhexanoyl-[acyl-carrier protein] + Coenzyme A <-> Acyl carrier protein + (R)-Hydroxyhexanoyl-CoA  (cytosol)

5. 3 Hydroxyacyl ACPCoA Transacylase (3HAACOAT80)
   (R)-3-Hydroxyoctanoyl-[acyl-carrier protein] + Coenzyme A <-> Acyl carrier protein + (R)-Hydroxyoctanoyl-CoA  (cytosol)

6. PHAPC80
   (R)-Hydroxyoctanoyl-CoA + Medium-chain length Polyhydroxyalkanoate growing. -> Coenzyme A + C8:0-Medium-chain length Polyhydroxyalkanoate.  (cytosol)
   Genes: WP_089345388.1

7. DPHAPC80
   Coenzyme A + C8:0-Medium-chain length Polyhydroxyalkanoate. -> (R)-Hydroxyoctanoyl-CoA + Medium-chain length Polyhydroxyalkanoate growing.  (cytosol)

8. 3R  3 Hydroxyacyl CoANADP oxidoreductase (RHACOAR80), EC 1.1.1.36
   3-Oxooctanoyl-CoA + H+ + Nicotinamide adenine dinucleotide phosphate - reduced <-> Nicotinamide adenine dinucleotide phosphate + (R)-Hydroxyoctanoyl-CoA  (cytosol)
   Genes: WP_089342679.1

9. PHAPC100
   (R)-Hydroxydecanoyl-CoA + Medium-chain length Polyhydroxyalkanoate growing. -> Coenzyme A + C10:0-Medium-chain length Polyhydroxyalkanoate.  (cytosol)
   Genes: WP_089345388.1

10. DPHAPC100
   Coenzyme A + C10:0-Medium-chain length Polyhydroxyalkanoate. -> (R)-Hydroxydecanoyl-CoA + Medium-chain length Polyhydroxyalkanoate growing.  (cytosol)

11. 3R  3 Hydroxyacyl CoANADP oxidoreductase (RHACOAR100), EC 1.1.1.36
   3-Oxodecanoyl-CoA + H+ + Nicotinamide adenine dinucleotide phosphate - reduced <-> Nicotinamide adenine dinucleotide phosphate + (R)-Hydroxydecanoyl-CoA  (cytosol)
   Genes: WP_089342679.1

12. PHAPC120
   (R)-3-Hydroxydodecanoyl-CoA + Medium-chain length Polyhydroxyalkanoate growing. -> Coenzyme A + C12:0-Medium-chain length Polyhydroxyalkanoate.  (cytosol)
   Genes: WP_089345388.1

13. DPHAPC120
   Coenzyme A + C12:0-Medium-chain length Polyhydroxyalkanoate. -> (R)-3-Hydroxydodecanoyl-CoA + Medium-chain length Polyhydroxyalkanoate growing.  (cytosol)

14. R  Hydroxyacyl CoANADP oxidoreductase (RHACOAR120)
   3-Oxododecanoyl-CoA + H+ + Nicotinamide adenine dinucleotide phosphate - reduced <-> Nicotinamide adenine dinucleotide phosphate + (R)-3-Hydroxydodecanoyl-CoA  (cytosol)
   Genes: WP_089342679.1

15. PHAPC121
   (R)-Hydroxydodecanoyl-5-en-CoA + Medium-chain length Polyhydroxyalkanoate growing. -> Coenzyme A + C12:1-Medium-chain length Polyhydroxyalkanoate.  (cytosol)
   Genes: WP_089345388.1

16. DPHAPC121
   Coenzyme A + C12:1-Medium-chain length Polyhydroxyalkanoate. -> (R)-Hydroxydodecanoyl-5-en-CoA + Medium-chain length Polyhydroxyalkanoate growing.  (cytosol)

17. PHAPC140
   (R)-3-hydroxytetradecanoyl-coa + Medium-chain length Polyhydroxyalkanoate growing. -> Coenzyme A + C14:0-Medium-chain length Polyhydroxyalkanoate.  (cytosol)
   Genes: WP_089345388.1

18. DPHAPC140
   Coenzyme A + C14:0-Medium-chain length Polyhydroxyalkanoate. -> (R)-3-hydroxytetradecanoyl-coa + Medium-chain length Polyhydroxyalkanoate growing.  (cytosol)

19. 3R  3 Hydroxyacyl CoANADP oxidoreductase (RHACOAR140), EC 1.1.1.36
   3-Oxotetradecanoyl-CoA + H+ + Nicotinamide adenine dinucleotide phosphate - reduced <-> Nicotinamide adenine dinucleotide phosphate + (R)-3-hydroxytetradecanoyl-coa  (cytosol)
   Genes: WP_089342679.1

20. PHAPC141
   (R)-3-hydroxy-cis-myristol-7-eoyl-CoA + Medium-chain length Polyhydroxyalkanoate growing. -> Coenzyme A + C14:1-Medium-chain length Polyhydroxyalkanoate.  (cytosol)
   Genes: WP_089345388.1

21. DPHAPC141
   Coenzyme A + C14:1-Medium-chain length Polyhydroxyalkanoate. -> (R)-3-hydroxy-cis-myristol-7-eoyl-CoA + Medium-chain length Polyhydroxyalkanoate growing.  (cytosol)

22. PHAPC60
   (R)-Hydroxyhexanoyl-CoA + Medium-chain length Polyhydroxyalkanoate growing. -> Coenzyme A + C6:0-Medium-chain length Polyhydroxyalkanoate  (cytosol)
   Genes: WP_089345388.1

23. DPHAPC60
   Coenzyme A + C6:0-Medium-chain length Polyhydroxyalkanoate -> (R)-Hydroxyhexanoyl-CoA + Medium-chain length Polyhydroxyalkanoate growing.  (cytosol)

24. 3R  3 Hydroxyacyl CoANADP oxidoreductase (RHACOAR60), EC 1.1.1.36
   3-Oxohexanoyl-CoA + H+ + Nicotinamide adenine dinucleotide phosphate - reduced <-> Nicotinamide adenine dinucleotide phosphate + (R)-Hydroxyhexanoyl-CoA  (cytosol)
   Genes: WP_089342679.1